Organism: Beta vulgaris subsp. vulgaris
Source: MapMan bin assignment (MapMan store resource 534)

Genes assigned to this bin (1):
- bv6_132360_ducq

MapMan bin: Cellular respiration > tricarboxylic acid cycle > succinyl-CoA ligase heterodimer > subunit beta
Identifier: 2.3.5.2
Parent bin: Cellular respiration > tricarboxylic acid cycle > succinyl-CoA ligase heterodimer
